Pentose and glucuronate interconversions - Turneriella parva
KEGG pathway tpx00040
Organism: Turneriella parva (Prokaryotes > Bacteria > Spirochaetota > Turneriella)
The steps and any description are KEGG's general ones. This genome's genes are matched to them by orthology.
Class: Metabolism > Carbohydrate metabolism

## Reactions
  UDP-glucose <=> UDP-glucuronate. UDP-glucose + H2O + 2 NAD+ <=> UDP-glucuronate + 2 NADH + 2 H+ (R00286, EC 1.1.1.22). Catalysed by UDPglucose 6-dehydrogenase: Turpa_0304.
  D-Xylulose <=> D-Xylulose 5-phosphate. ATP + D-Xylulose <=> ADP + D-Xylulose 5-phosphate (R01639, EC 2.7.1.17). Catalysed by xylulokinase: Turpa_2183.
  D-Ribulose 5-phosphate <=> D-Xylulose 5-phosphate (R01529, EC 5.1.3.1). Catalysed by ribulose-phosphate 3-epimerase: Turpa_2914.
